One subsystem of EMBL GEMs Cardinium endosymbiont cBtQ1 of Bemisia tabaci, a genome-scale metabolic model of Cardinium endosymbiont cBtQ1 of Bemisia tabaci: 5 reactions and 1 gene.
The model file names no subsystems; reactions are grouped by the subsystem or pathway that their identifiers have in BiGG, VMH, KEGG or MetaCyc, so a group may be only a fragment of its pathway.

- H+ + Indolepyruvate ⇌ CO2 + Indole 3 acetaldehyde in the cytosol. Indole 3 pyruvate decarboxylase (EC 4.1.1.74), no gene assigned.
- NAD+ + Quinate ⇌ 3-Dehydroquinate + 2 H+ + NADH in the cytosol. Quinate dehydrogenase (EC 1.1.1.282), no gene assigned.
- 3-Dehydroquinate → 3-Dehydroshikimate + H2O in the cytosol. 3-dehydroquinate dehydratase, irreversible (EC 4.2.1.10), encoded by WP_034576749.1.
- 3-Dehydroshikimate + H+ + NADPH ⇌ NADP+ + Shikimate in the cytosol. Shikimate dehydrogenase (EC 1.1.1.282), no gene assigned.
- H2O + Phosphotyrosine → Phosphate + L-Tyrosine in the periplasm. Phospho-L-tyrosine phosphatase (periplasmic), no gene assigned.

Subsystem: Tyrosine, Tryptophan, and Phenylalanine Metabolism